Ether lipid biosynthesis in Megaselia scalaris

Class: Glycerolipid metabolism. Proteins placed by automatic annotation (unreviewed entries).

Member: alkylglycerone-phosphate synthase (EC 2.5.1.26). Genes: MESCA012076 (T1H5U3)
  a long chain fatty alcohol + a 1-acylglycerone 3-phosphate = a 1-O-alkylglycerone 3-phosphate + a long-chain fatty acid + H(+) [RHEA:36171]
